Protoporphyrin-IX biosynthesis in Gordonia polyisoprenivorans VH2

Class: Porphyrin-containing compound metabolism. Proteins placed by automatic annotation (unreviewed entries).

Sub-pathway: 5-aminolevulinate from L-glutamyl-tRNA(Glu)
Step 1 of 2: glutamyl-tRNA reductase (EC 1.2.1.70). Genes: hemA (GPOL_c10470, H6N0K5)
  (S)-4-amino-5-oxopentanoate + tRNA(Glu) + NADP(+) = L-glutamyl-tRNA(Glu) + NADPH + H(+) [RHEA:12344]
Step 2 of 2: glutamate-1-semialdehyde 2,1-aminomutase (EC 5.4.3.8). Genes: hemL (GPOL_c10710, H6N1C2)
  (S)-4-amino-5-oxopentanoate = 5-aminolevulinate [RHEA:14265]

Sub-pathway: coproporphyrinogen-III from 5-aminolevulinate
Step 1 of 4: porphobilinogen synthase (EC 4.2.1.24). Genes: hemB (GPOL_c10500, H6N0K8)
  2 5-aminolevulinate = porphobilinogen + 2 H2O + H(+) [RHEA:24064]
Step 2 of 4: hydroxymethylbilane synthase (EC 2.5.1.61). Genes: hemC (GPOL_c10480, H6N0K6)
  4 porphobilinogen + H2O = hydroxymethylbilane + 4 NH4(+) [RHEA:13185]
Step 4 of 4: uroporphyrinogen decarboxylase (EC 4.1.1.37). Genes: hemE (GPOL_c21580, H6MZU6)
  uroporphyrinogen III + 4 H(+) = coproporphyrinogen III + 4 CO2 [RHEA:19865]
